7,8-dihydroneopterin triphosphate biosynthesis in Methylococcus geothermalis

Class: Cofactor biosynthesis. Proteins placed by automatic annotation (unreviewed entries).

Sub-pathway: 7,8-dihydroneopterin triphosphate from GTP
Step 1 of 1: GTP cyclohydrolase I (EC 3.5.4.16). Genes: folE (GNH96_08170, A0A858QBN8)
  GTP + H2O = 7,8-dihydroneopterin 3'-triphosphate + formate + H(+) [RHEA:17473]
